A KEGG organism pathway
Organism: Aquaspirillum sp. LM1 (Prokaryotes > Bacteria > Betaproteobacteria > Aquaspirillum)
Derived from the reference map by orthology, which does not show that the pathway is active here.
Only part of this genome's gene assignments is listed here.

Genes:
- BXU06_00145: exodeoxyribonuclease III [K01142; EC 3.1.11.2]
- BXU06_13840: exodeoxyribonuclease III [K01142; EC 3.1.11.2]
- BXU06_08980: DNA-3-methyladenine glycosylase [K01247; EC 3.2.2.21]
- BXU06_03345: DNA ligase (NAD(+)) LigA [K01972; EC 6.5.1.2]
- BXU06_01290: DNA polymerase I [K02335; EC 2.7.7.7]
- BXU06_11280: A/G-specific adenine glycosylase [K03575; EC 3.2.2.31]
- BXU06_15485: uracil-DNA glycosylase [K03648; EC 3.2.2.27]
- BXU06_12355: DNA-formamidopyrimidine glycosylase [K10563; EC 3.2.2.23, 4.2.99.18]
- BXU06_03235: endonuclease III [K10773; EC 3.2.2.-, 4.2.99.18]
- BXU06_09975: hypothetical protein [K21929; EC 3.2.2.27]

Name of this pathway: Base excision repair - Aquaspirillum sp. LM1
KEGG pathway aql03410
Class: Genetic Information Processing > Replication and repair
